Pathway: Terpenoid backbone biosynthesis - Acholeplasma oculi
KEGG pathway aoc00900
Organism: Acholeplasma oculi (Prokaryotes > Bacteria > Mycoplasmatota > Acholeplasma)
Projected from a reference pathway through KEGG orthologs, so not all of it need apply to this organism.
Class: Metabolism > Metabolism of terpenoids and polyketides

Terpenoids, also known as isoprenoids, are a large class of natural products consisting of isoprene (C5) units. There are two biosynthetic pathways, the mevalonate pathway and the non-mevalonate pathway or the MEP/DOXP pathway, for the terpenoid building blocks: isopentenyl diphosphate (IPP) and dimethylallyl diphosphate (DMAPP). The action of prenyltransferases then generates higher-order building blocks: geranyl diphosphate (GPP), farsenyl diphosphate (FPP), and geranylgeranyl diphosphate (GGPP), which are the precursors of monoterpenoids (C10), sesquiterpenoids (C15), and diterpenoids (C20), respectively. Condensation of these building blocks gives rise to the precursors of sterols (C30) and carotenoids (C40). The MEP/DOXP pathway is absent in higher animals and fungi, but in green plants the MEP/DOXP and mevalonate pathways co-exist in separate cellular compartments. The MEP/DOXP pathway, operating in the plastids, is responsible for the formation of essential oil monoterpenes and linalyl acetate, some sesquiterpenes, diterpenes, and carotenoids and phytol. The mevalonate pathway, operating in the cytosol, gives rise to triterpenes, sterols, and most sesquiterpenes.

C10-C20 isoprenoid biosynthesis, bacteria (module M00364, complete in this genome):
(1) Dimethylallyl diphosphate + Isopentenyl diphosphate => Geranyl diphosphate. Dimethylallyl diphosphate + Isopentenyl diphosphate <=> Diphosphate + Geranyl diphosphate (R01658, EC 2.5.1.1). Catalysed by geranylgeranyl diphosphate synthase, type II: Aocu_00710.
(2) Geranyl diphosphate + Isopentenyl diphosphate => trans,trans-Farnesyl diphosphate. Geranyl diphosphate + Isopentenyl diphosphate <=> Diphosphate + trans,trans-Farnesyl diphosphate (R02003, EC 2.5.1.10). Catalysed by geranylgeranyl diphosphate synthase, type II: Aocu_00710.
(3) trans,trans-Farnesyl diphosphate + Isopentenyl diphosphate => Geranylgeranyl diphosphate. trans,trans-Farnesyl diphosphate + Isopentenyl diphosphate <=> Diphosphate + Geranylgeranyl diphosphate (R02061, EC 2.5.1.29). Catalysed by geranylgeranyl diphosphate synthase, type II: Aocu_00710.

C5 isoprenoid biosynthesis, mevalonate pathway (module M00095, partly present):
(1) Acetyl-CoA <=> Acetoacetyl-CoA. 2 Acetyl-CoA <=> CoA + Acetoacetyl-CoA (R00238, EC 2.3.1.9). Catalysed by acetyl-CoA C-acetyltransferase: fadI (Aocu_06470).
(2) Acetoacetyl-CoA + Acetyl-CoA => (S)-3-Hydroxy-3-methylglutaryl-CoA. (S)-3-Hydroxy-3-methylglutaryl-CoA + CoA <=> Acetyl-CoA + H2O + Acetoacetyl-CoA (R01978, EC 2.3.3.10). Catalysed by hydroxymethylglutaryl-CoA synthase: hmgS (Aocu_12420).
(3) (S)-3-Hydroxy-3-methylglutaryl-CoA => (R)-Mevalonate. Reaction R02082. No gene is listed for this step.
(4) (R)-Mevalonate => (R)-5-Phosphomevalonate. ATP + (R)-Mevalonate <=> ADP + (R)-5-Phosphomevalonate (R02245, EC 2.7.1.36). Catalysed by mevalonate kinase: mvk (Aocu_09110).
(5) (R)-5-Phosphomevalonate => (R)-5-Diphosphomevalonate. ATP + (R)-5-Phosphomevalonate <=> ADP + (R)-5-Diphosphomevalonate (R03245, EC 2.7.4.2). Catalysed by phosphomevalonate kinase: mvaK (Aocu_09090).
(6) (R)-5-Diphosphomevalonate => Isopentenyl diphosphate. ATP + (R)-5-Diphosphomevalonate <=> ADP + Orthophosphate + Isopentenyl diphosphate + CO2 (R01121, EC 4.1.1.33). Catalysed by diphosphomevalonate decarboxylase: mvaD (Aocu_09100).
(7) Isopentenyl diphosphate <=> Dimethylallyl diphosphate (R01123, EC 5.3.3.2). Catalysed by isopentenyl-diphosphate Delta-isomerase: fni (Aocu_09080).

Further reactions:
(S)-3-Hydroxy-3-methylglutaryl-CoA <=> (R)-Mevalonate. (R)-Mevalonate + CoA + 2 NAD+ <=> (S)-3-Hydroxy-3-methylglutaryl-CoA + 2 NADH + 2 H+ (R02081, EC 1.1.1.88). Catalysed by hydroxymethylglutaryl-CoA reductase: mvaA (Aocu_12430).
trans,trans-Farnesyl diphosphate => di-trans,poly-cis-Undecaprenyl diphosphate. trans,trans-Farnesyl diphosphate + 8 Isopentenyl diphosphate <=> di-trans,poly-cis-Undecaprenyl diphosphate + 8 Diphosphate (R06447, EC 2.5.1.31). Catalysed by undecaprenyl diphosphate synthase: uppS (Aocu_03410).

Modules complete in this genome:
C10-C20 isoprenoid biosynthesis, bacteria (M00364)
